1,6-anhydro-N-acetylmuramate degradation in Methylotuvimicrobium buryatense

Class: Amino-sugar metabolism. Proteins placed by automatic annotation (unreviewed entries).

Member: anhydro-N-acetylmuramic acid kinase (EC 2.7.1.170). Genes: anmK (EQU24_02720, A0A4P9UJN6)
  1,6-anhydro-N-acetyl-beta-muramate + ATP + H2O = N-acetyl-D-muramate 6-phosphate + ADP + H(+) [RHEA:24952]
